One subsystem of AGORA2 Kosakonia sacchari SP1, a genome-scale metabolic model of Kosakonia sacchari SP1, version 2.01: 3 reactions and 2 genes.
Reactions are grouped by the subsystem they have in other AGORA2 strains.

reaction | equation | compartment | EC | gene rule | PMID
6, 7-Dihydropteridine Reductase | 6,7-dihydrobiopterin + H+ + NADH => NAD+ + 5,6,7,8-tetrahydrobiopterin | cytoplasm | 1.5.1.34 | nfsB [C813_RS23180] | -
GTP Cyclohydrolase I | GTP + H2O => 7,8-dihydroneopterin 3-triphosphate(4-) + Formate + H+ | cytoplasm | 3.5.4.16 | 1235834.3.4246_1.peg | -
NADPH:6, 7-Dihydropteridine Oxidoreductase Ec:1.5.1.34 | 6,7-dihydrobiopterin + H+ + NADPH => NADP+ + 5,6,7,8-tetrahydrobiopterin | cytoplasm | - | nfsB [C813_RS23180] | -

Subsystem: Tetrahydrobiopterin metabolism